Gluconeogenesis in Galbibacter BG1

Genome GCF_013391805.1 (Bacteroidota); 3 of 6 orthologous groups present.

- PpsA, Phosphoenolpyruvate synthase/pyruvate phosphate dikinase (COG0574; EC 2.7.9.1;EC 2.7.9.2): HX109_RS03775 (WP_178949872.1, 969 aa)
- PckA, Phosphoenolpyruvate carboxykinase, ATP-dependent (COG1866; EC 4.1.1.49): HX109_RS05625 (WP_178950217.1, 535 aa)
- Fbp, Fructose-1,6-bisphosphatase (COG0158; EC 3.1.3.11): HX109_RS08075 (WP_178950948.1, 335 aa)
Not found in this genome: PckG (COG1274), FbpC (COG3855), SuhB (COG0483)
